Fatty acid biosynthesis in Cysteiniphilum litorale

Class: Lipid metabolism. Proteins placed by automatic annotation (unreviewed entries).

Member: enoyl-[acyl-carrier-protein] reductase (NADH) (EC 1.3.1.9). Genes: fabI (GCM10010995_04240, A0A8J2Z2B6)
  a 2,3-saturated acyl-[ACP] + NAD(+) = a (2E)-enoyl-[ACP] + NADH + H(+) [RHEA:10240]
Member: enoyl-[acyl-carrier-protein] reductase (NADH) (EC 1.3.1.9); trans-2-enoyl-CoA reductase (NAD(+)) (EC 1.3.1.44). Genes: fabV (GCM10010995_13270, A0A8J2Z4J6)
  a 2,3-saturated acyl-[ACP] + NAD(+) = a (2E)-enoyl-[ACP] + NADH + H(+) [RHEA:10240]
  a 2,3-saturated acyl-CoA + NAD(+) = a (2E)-enoyl-CoA + NADH + H(+) [RHEA:18177]
Member: beta-ketoacyl-[acyl-carrier-protein] synthase III (EC 2.3.1.180). Genes: fabH (GCM10010995_11040, A0A8J3E8S2)
  malonyl-[ACP] + acetyl-CoA + H(+) = 3-oxobutanoyl-[ACP] + CO2 + CoA [RHEA:12080]
Member: 3-oxoacyl-[acyl-carrier-protein] reductase (EC 1.1.1.100). Genes: fabG (GCM10010995_05130, A0A8J2Z2J9)
  a (3R)-hydroxyacyl-[ACP] + NADP(+) = a 3-oxoacyl-[ACP] + NADPH + H(+) [RHEA:17397]
Member: beta-ketoacyl-[acyl-carrier-protein] synthase I (EC 2.3.1.41); beta-ketoacyl-[acyl-carrier-protein] synthase II (EC 2.3.1.179). Genes: fabF (GCM10010995_20870, A0A8J2Z608)
  a fatty acyl-[ACP] + malonyl-[ACP] + H(+) = a 3-oxoacyl-[ACP] + holo-[ACP] + CO2 [RHEA:22836]
  (9Z)-hexadecenoyl-[ACP] + malonyl-[ACP] + H(+) = 3-oxo-(11Z)-octadecenoyl-[ACP] + holo-[ACP] + CO2 [RHEA:55040]
Other members. Genes: GCM10010995_16090 (A0A8J2Z4L3), GCM10010995_14880 (A0A8J2Z4L5), GCM10010995_14850 (A0A8J2Z4M8), acpP (GCM10010995_20880, A0A8J2Z5L6), acpP (GCM10010995_26220, A0A8J3EA19)
